Regulation of mitotic cell cycle

Organism: Danio rerio
Source: Reactome R-DRE-453276

Inferred computationally, by protein orthology, from the curated human pathway; names of forms and residue numbers follow that pathway's proteins.

Parent pathway: Cell Cycle, Mitotic
Contains the pathways:
- APC/C-mediated degradation of cell cycle proteins

Participating genes (sub-pathways included) (67): A0A0N4SUD2, A8E7N8, U3JAH9, adrm1, anapc1, anapc10, anapc11, anapc15, anapc2, anapc7, aurka, aurkb, bub1ba, ccna1, ccna2, ccnb1, cdc14ab, cdc16, cdc20, cdc23, cdc26, cdc27, cdk1, cdk2, cul1a, fbxo5, fzr1a, mad2l1, nek2, plk1, psma1, psma2a, psma2b, psma3, psma4, psma5, psma6a, psmb1, psmb13a, psmb2, psmb3, psmb5, psmb6, psmc1a, psmc2, psmc3, psmc4, psmc5, psmc6, psmd1, psmd11b, psmd12, psmd13, psmd14, psmd3, psmd6, psmd7, psmd8, pttg1, rb1, rps27a, skp1, uba52, ubc, ube2d1b, ube2e2, ube2s